MapMan bin: Secondary metabolism > terpenoids > carotenoid biosynthesis > apocarotenoids > class-CCD1 carotenoid cleavage dioxygenase
Species: Lactuca sativa
Database: MapMan bin assignment (PLAZA 5.0)
Identifier: 9.1.6.3.1
Parent bin: Secondary metabolism > terpenoids > carotenoid biosynthesis > apocarotenoids

Genes assigned to this bin (1):
- Lsat_1_v5_gn_4_31520
